Pyruvate metabolism in Escherichia coli MS 79 10
Subsystem of AGORA2 Escherichia coli MS 79 10, a genome-scale metabolic model of Escherichia coli MS 79 10, version 2.01. It holds 24 reactions and 37 genes.

- Acetaldehyde + CoA + NAD+ ⇌ Acetyl-CoA + H+ + NADH in the cytosol. acetaldehyde dehydrogenase (acetylating) (EC 1.2.1.10), encoded by HMPREF9349_RS12165 or HMPREF9349_RS18995.
- Acetyl-CoA + Carboxybiotin-carboxyl-carrier protein → Holocarboxylase (biotin covalent bound to Lys residue of apoC) + Malonyl-CoA in the cytosol. Acetyl-CoA:carbon-dioxide ligase (ADP-forming) (EC 6.4.1.2), encoded by HMPREF9349_RS08210 and HMPREF9349_RS09445.
- Acetyl-CoA + CO2 + Reduced ferredoxin ⇌ CoA + Oxidized ferredoxin + H+ + Pyruvate in the cytosol. Pyruvate-flavodoxin oxidoreductase (EC 1.2.7.-) (EC 1.2.7.1), encoded by HMPREF9349_RS01010.
- D-lactate + NAD+ ⇌ H+ + NADH + Pyruvate in the cytosol. D-Lactate Dehydrogenase (EC 1.1.1.28), encoded by HMPREF9349_RS01025 or HMPREF9349_RS04640.
- CoA + Pyruvate → Acetyl-CoA + Formate in the cytosol. pyruvate formate lyase (EC 2.3.1.54), encoded by (HMPREF9349_RS01235 or HMPREF9349_RS13105 or HMPREF9349_RS06600 or HMPREF9349_RS07195) or (HMPREF9349_RS13110 or HMPREF9349_RS06595 or HMPREF9349_RS07190).
- Acetyl-CoA + phosphate ⇌ Acetyl phosphate + CoA in the cytosol. phosphotransacetylase (EC 2.3.1.8), encoded by HMPREF9349_RS09540.
- Acetate + ATP ⇌ Acetyl phosphate + ADP in the cytosol. acetate kinase (EC 2.7.2.1), encoded by HMPREF9349_RS09545 or HMPREF9349_RS01230.
- Acetyl phosphate + H2O → Acetate + H+ + phosphate in the cytosol. acylphosphatase (2) (EC 3.6.1.7), encoded by HMPREF9349_RS0123950.
- Formate + H+ → CO2 + Hydrogen in the cytosol. Formate-hydrogen lyase (EC 1.2.1.2, 1.12.1.2), no gene assigned.
- H2O + Pyruvate + Ubiquinone-8 → Acetate + CO2 + Ubiquinol-8 in the cytosol. pyruvate oxidase (EC 1.2.2.2), encoded by HMPREF9349_RS13260.
- CO2 + NADH + Succinyl-CoA → 2-Oxoglutarate + CoA + NAD+ in the cytosol. 2-Oxogluterate synthase (EC 1.2.4.2, 1.8.1.4, 2.3.1.61), encoded by HMPREF9349_RS04365 or HMPREF9349_RS04360.
- D-Glyceraldehyde + H+ + NADH ⇌ Glycerol + NAD+ in the cytosol. alcohol dehydrogenase (glycerol) (EC 1.1.1.1), encoded by HMPREF9349_RS10035 or HMPREF9349_RS0123670 or HMPREF9349_RS05770 or HMPREF9349_RS19990 or HMPREF9349_RS12165 or HMPREF9349_RS08875.
- H2O + (S)-lactaldehyde + NAD+ → 2 H+ + L-lactate + NADH in the cytosol. Lactaldehyde Dehydrogenase (EC 1.2.1.22), encoded by HMPREF9349_RS08880 or HMPREF9349_RS03380.
- 2 Ferricytochrome c + L-lactate → 2 Ferrocytochrome C + 2 H+ + Pyruvate in the cytosol. L-Lactate dehydrogenase, irreversible, encoded by HMPREF9349_RS21565.
- L-lactate + Ubiquinone-8 → Pyruvate + Ubiquinol-8 in the cytosol. L-Lactate dehydrogenase (ubiquinone) (EC 1.1.2.3), encoded by HMPREF9349_RS21565.
- L-lactate + Menaquinone 8 → Menaquinol 8 + Pyruvate in the cytosol. L-Lactate dehydrogenase (menaquinone) (EC 1.1.2.3), encoded by HMPREF9349_RS21565.
- L-malate + NADP+ → CO2 + NADPH + Pyruvate in the cytosol. Malic Enzyme (NADP) (EC 1.1.1.40), encoded by HMPREF9349_RS18955.
- H+ + Oxaloacetate + phosphate ⇌ CO2 + H2O + Phosphoenolpyruvate in the cytosol. phosphoenolpyruvate carboxylase, reversible (EC 4.1.1.31), encoded by HMPREF9349_RS07170.
- glycerone + Phosphoenolpyruvate → Dihydroxyacetone phosphate + Pyruvate in the cytosol. Dihydroxyacetone phosphotransferase (EC 2.7.1.121), encoded by HMPREF9349_RS05950 or HMPREF9349_RS05950 or HMPREF9349_RS05950 or HMPREF9349_RS05945 or HMPREF9349_RS05950 or HMPREF9349_RS05940.
- Dihydroxyacetone phosphate → methylglyoxal + phosphate in the cytosol. Methylglyoxal Synthase (EC 4.2.3.3), encoded by HMPREF9349_RS07390.
- Reduced glutathione + methylglyoxal → (R)-S-lactoylglutathionate(1-) in the cytosol. Lactoylglutathione Lyase (EC 4.4.1.5), encoded by HMPREF9349_RS06925.
- H2O + (R)-S-lactoylglutathionate(1-) → Reduced glutathione + H+ + D-lactate in the cytosol. Hydroxyacylglutathione Hydrolase (EC 3.1.2.6), encoded by HMPREF9349_RS10220.
- 2 Ferricytochrome c + D-lactate → 2 Ferrocytochrome C + 2 H+ + Pyruvate in the cytosol. D-Lactate dehydrogenase irreversible (EC 1.1.2.4, 1.1.2.5), encoded by HMPREF9349_RS04640 or HMPREF9349_RS01025.
- D-lactate + Ubiquinone-8 → Pyruvate + Ubiquinol-8 in the cytosol. D-lactate dehydrogenase (EC 1.1.2.4), encoded by HMPREF9349_RS01025 or HMPREF9349_RS04640.

Genes: HMPREF9349_RS12165, HMPREF9349_RS18995, HMPREF9349_RS08210, HMPREF9349_RS09445, HMPREF9349_RS09545, HMPREF9349_RS01230, HMPREF9349_RS0123950, HMPREF9349_RS04365, HMPREF9349_RS04360, HMPREF9349_RS10035, HMPREF9349_RS0123670, HMPREF9349_RS05770, HMPREF9349_RS19990, HMPREF9349_RS08875, HMPREF9349_RS05950, HMPREF9349_RS05945, HMPREF9349_RS05940, HMPREF9349_RS04640, HMPREF9349_RS01025, HMPREF9349_RS10220, HMPREF9349_RS08880, HMPREF9349_RS03380, HMPREF9349_RS06925, HMPREF9349_RS21565, HMPREF9349_RS18955, HMPREF9349_RS07390, HMPREF9349_RS01235, HMPREF9349_RS13105, HMPREF9349_RS06600, HMPREF9349_RS07195, HMPREF9349_RS13110, HMPREF9349_RS06595, HMPREF9349_RS07190, HMPREF9349_RS01010, HMPREF9349_RS13260, HMPREF9349_RS07170, HMPREF9349_RS09540